One subsystem of Paraburkholderia_fungorum_MAG_05_testmultiplegenomes (TheMEMOLab/SalmonMicrobialGenomeAtlas_SMGA), a genome-scale metabolic model of Paraburkholderia fungorum: 4 reactions and 7 genes.

1. Propinol Adenylate:Coa Ligase (AMP-Forming) Ec:6.2.1.17 Ec:6.2.1.1
   Propinol adenylate + CoA ⇌ AMP + H+ + Propanoyl-CoA  (cytosol)
   Genes: Paraburkholderia_fungorum_MAG_05__testmultiplegenomes.RAST.CDS.664 or Paraburkholderia_fungorum_MAG_05__testmultiplegenomes.RAST.CDS.5442 or Paraburkholderia_fungorum_MAG_05__testmultiplegenomes.RAST.CDS.8987 or Paraburkholderia_fungorum_MAG_05__testmultiplegenomes.RAST.CDS.7371

2. ATP:(R)-Glycerate 3-Phosphotransferase Ec:2.7.1.31
   ATP + D-glycerate → 3-Phospho-D-glycerate + ADP + H+  (cytosol)
   Genes: Paraburkholderia_fungorum_MAG_05__testmultiplegenomes.RAST.CDS.9027

3. Isocitrate:NADP+ Oxidoreductase (Decarboxylating) Ec:1.1.1.42
   Isocitrate + NADP+ ⇌ oxalatosuccinate(3-) + H+ + NADPH  (cytosol)
   Genes: Paraburkholderia_fungorum_MAG_05__testmultiplegenomes.RAST.CDS.5021 or Paraburkholderia_fungorum_MAG_05__testmultiplegenomes.RAST.CDS.1145

4. Oxalosuccinate:NADP+ Oxidoreductase (Decarboxylating) Ec:1.1.1.42
   oxalatosuccinate(3-) + H+ → 2-Oxoglutarate + CO2  (cytosol)
   Genes: Paraburkholderia_fungorum_MAG_05__testmultiplegenomes.RAST.CDS.5021 or Paraburkholderia_fungorum_MAG_05__testmultiplegenomes.RAST.CDS.1145

Subsystem: Unassigned